# Multi-process regulation > pyrophosphate homeostasis > proton-translocating pyrophosphatase (VHP1)

Organism: Sorghum bicolor
Source: MapMan bin assignment (PLAZA 5.0)

Genes assigned to this bin (7):
- LOC110430849 (pyrophosphate-energized vacuolar membrane proton pump)
- LOC8065790 (pyrophosphate-energized vacuolar membrane proton pump)
- LOC8079416 (pyrophosphate-energized vacuolar membrane proton pump)
- LOC8075312 (pyrophosphate-energized vacuolar membrane proton pump)
- LOC8058399 (pyrophosphate-energized vacuolar membrane proton pump)
- LOC8076017 (pyrophosphate-energized vacuolar membrane proton pump 1)
- LOC8084655 (pyrophosphate-energized vacuolar membrane proton pump)

Identifier: 27.6.3
Parent bin: Multi-process regulation > pyrophosphate homeostasis
